L-arabinose degradation via L-ribulose in Emticicia agri

Class: Carbohydrate degradation. Proteins placed by automatic annotation (unreviewed entries).

Sub-pathway: D-xylulose 5-phosphate from L-arabinose (bacterial route)
Step 1 of 3: L-arabinose isomerase (EC 5.3.1.4). Genes: araA (EWM59_17495, A0A4Q5LXH2)
  beta-L-arabinopyranose = L-ribulose [RHEA:14821]
Step 2 of 3: ribulokinase (EC 2.7.1.16). Genes: araB (EWM59_17490, A0A4Q5LX32)
  L-ribulose + ATP = L-ribulose 5-phosphate + ADP + H(+) [RHEA:22072]
  D-ribulose + ATP = D-ribulose 5-phosphate + ADP + H(+) [RHEA:17601]
